Adenosylcobalamin biosynthesis in Paenibacillus amylolyticus

Class: Cofactor biosynthesis. Proteins placed by automatic annotation (unreviewed entries).

Sub-pathway: cob(II)yrinate a,c-diamide from sirohydrochlorin (anaerobic route)
Step 6 of 10: cobalt-precorrin-5B (C(1))-methyltransferase (EC 2.1.1.195). Genes: cbiD (EC604_28425, A0A5M9X1U1)
  Co-precorrin-5B + S-adenosyl-L-methionine = Co-precorrin-6A + S-adenosyl-L-homocysteine [RHEA:26285]
Step 10 of 10: cobyrinate a,c-diamide synthase (glutamine-hydrolyzing) (EC 6.3.5.11). Genes: cbiA (EC604_28400, A0A5M9X1G3)
  cob(II)yrinate + 2 L-glutamine + 2 ATP + 2 H2O = cob(II)yrinate a,c diamide + 2 L-glutamate + 2 ADP + 2 phosphate + 2 H(+) [RHEA:26289]

Sub-pathway: adenosylcobalamin from cob(II)yrinate a,c-diamide
Step 2 of 7: corrinoid adenosyltransferase (EC 2.5.1.17). Genes: EC604_15570 (A0A5M9WUE3)
  2 cob(II)alamin + reduced [electron-transfer flavoprotein] + 2 ATP = 2 adenosylcob(III)alamin + 2 triphosphate + oxidized [electron-transfer flavoprotein] + 3 H(+) [RHEA:28671]
  2 cob(II)yrinate a,c diamide + reduced [electron-transfer flavoprotein] + 2 ATP = 2 adenosylcob(III)yrinate a,c-diamide + 2 triphosphate + oxidized [electron-transfer flavoprotein] + 3 H(+) [RHEA:11528]
Step 5 of 7: adenosylcobinamide-phosphate guanylyltransferase (EC 2.7.7.62); adenosylcobinamide kinase (EC 2.7.1.156). Genes: cobU (EC604_06550, A0A5M9WPP4)
  adenosylcob(III)inamide phosphate + GTP + H(+) = adenosylcob(III)inamide-GDP + diphosphate [RHEA:22712]
  adenosylcob(III)inamide + GTP = adenosylcob(III)inamide phosphate + GDP + H(+) [RHEA:15765]
  adenosylcob(III)inamide + ATP = adenosylcob(III)inamide phosphate + ADP + H(+) [RHEA:15769]
Step 5 of 7: adenosylcobinamide-phosphate guanylyltransferase (EC 2.7.7.62); adenosylcobinamide kinase (EC 2.7.1.156). Genes: EC604_15575 (A0A5M9WUK5)
  adenosylcob(III)inamide phosphate + GTP + H(+) = adenosylcob(III)inamide-GDP + diphosphate [RHEA:22712]
  adenosylcob(III)inamide + ATP = adenosylcob(III)inamide phosphate + ADP + H(+) [RHEA:15769]
  adenosylcob(III)inamide + GTP = adenosylcob(III)inamide phosphate + GDP + H(+) [RHEA:15765]
Step 7 of 7: adenosylcobinamide-GDP ribazoletransferase (EC 2.7.8.26). Genes: cobS (EC604_06555, A0A5M9WPG7)
  alpha-ribazole 5'-phosphate + adenosylcob(III)inamide-GDP = adenosylcob(III)alamin 5'-phosphate + GMP + H(+) [RHEA:23560]
  alpha-ribazole + adenosylcob(III)inamide-GDP = adenosylcob(III)alamin + GMP + H(+) [RHEA:16049]

Not placed at a step:
Member: threonine-phosphate decarboxylase (EC 4.1.1.81). Genes: EC604_06510 (A0A5M9WPJ6)
  O-phospho-L-threonine + H(+) = (R)-1-aminopropan-2-yl phosphate + CO2 [RHEA:11492]
Other members. Genes: cobD (EC604_06520, A0A5M9WPG3), cobQ (EC604_06560, A0A5M9WPK4), cobI (EC604_28415, A0A5M9X1E5), cobK (EC604_28435, A0A5M9X1F5), cbiE (EC604_28420, A0A5M9X1L6), cobM (EC604_28410, A0A5M9X1S7), EC604_28430 (A0A5M9X2L4)
